MapMan bin: Amino acid metabolism > biosynthesis > aspartate family > aspartate-derived amino acids > lysine > diaminopimelate epimerase
Species: Marchantia polymorpha
Database: MapMan bin assignment (PLAZA 5.0)
Identifier: 4.1.2.2.3.4
Parent bin: Amino acid metabolism > biosynthesis > aspartate family > aspartate-derived amino acids > lysine

Genes assigned to this bin (1):
- Mapoly0001s0200
